# Phenylalanine metabolism - Blattabacterium punctulatus
KEGG pathway bpun00360
Organism: Blattabacterium punctulatus (Prokaryotes > Bacteria > Bacteroidota > Blattabacterium)
Genes are placed on KEGG's reference pathway by orthology. The organism may not use every step.
Only part of this genome's gene assignments is listed here.
Class: Metabolism > Amino acid metabolism

## Reactions
Phenylpyruvate <=> L-Phenylalanine. L-Phenylalanine + 2-Oxoglutarate <=> Phenylpyruvate + L-Glutamate (R00694, EC 2.6.1.1, 2.6.1.9). Catalysed by aspartate aminotransferase: DM780_01705; histidinol-phosphate aminotransferase: hisC (DM780_02055).
